One subsystem of AGORA2 Acidaminococcus sp HPA0509, a genome-scale metabolic model of Acidaminococcus sp HPA0509, version 2.01: 9 reactions and 8 genes.

1. 4-amino-5-hydroxymethyl-2-methylpyrimidine synthetase
   5-amino-1-(5-phospho-D-ribosyl)imidazole + H2O -> 4-Amino-5-hydroxymethyl-2-methylpyrimidine + glycolaldehyde + 0.5 O2 + phosphate  (cytosol)
   Genes: HMPREF1479_RS06655

2. hydroxymethylpyrimidine kinase (ATP), EC 2.7.1.49
   4-Amino-5-hydroxymethyl-2-methylpyrimidine + ATP -> 4-Amino-2-methyl-5-phosphomethylpyrimidine + ADP + H+  (cytosol)
   Genes: HMPREF1479_RS06315

3. phosphomethylpyrimidine kinase, EC 2.7.4.7
   4-Amino-2-methyl-5-phosphomethylpyrimidine + ATP -> 2-Methyl-4-amino-5-hydroxymethylpyrimidine diphosphate + ADP  (cytosol)
   Genes: HMPREF1479_RS06315

4. thiamine-phosphate diphosphorylase, EC 2.5.1.3
   2-Methyl-4-amino-5-hydroxymethylpyrimidine diphosphate + 4-Methyl-5-(2-phosphoethyl)-thiazole + H+ -> Diphosphate + Thiamin monophosphate  (cytosol)
   Genes: HMPREF1479_RS10350 or HMPREF1479_RS06305

5. thiamine-phosphate kinase, EC 2.7.4.16
   ATP + Thiamin monophosphate -> ADP + Thiamine diphosphate  (cytosol)

6. 4-amino-2-methyl-5-phosphomethylpyrimidine synthetase
   5-amino-1-(5-phospho-D-ribosyl)imidazole + H2O + NAD+ -> 4-Amino-2-methyl-5-phosphomethylpyrimidine + 2 Formate + 3 H+ + NADH  (cytosol)

7. hydroxyethylthiazole kinase, EC 2.7.1.50
   4-Methyl-5-(2-hydroxyethyl)-thiazole + ATP -> 4-Methyl-5-(2-phosphoethyl)-thiazole + ADP + H+  (cytosol)
   Genes: HMPREF1479_RS06310

8. thiazole phosphate synthesis
   ATP + L-cysteine + 1-deoxy-D-xylulose 5-phosphate + L-tyrosine -> 4-Hydroxy-benzyl alcohol + 4-Methyl-5-(2-phosphoethyl)-thiazole + L-alanine + AMP + CO2 + H2O + H+ + Diphosphate  (cytosol)
   Genes: unknown genes and HMPREF1479_RS10365 and HMPREF1479_RS10360 and HMPREF1479_RS07505 and unknown gene

9. Thiamin Pyrophosphokinase (Ec 2.7.6.2)
   ATP + Thiamin -> AMP + H+ + Thiamine diphosphate  (cytosol)

Subsystem: Thiamine metabolism